# beta-Alanine metabolism - Streptomyces lividans
KEGG pathway slv00410
Organism: Streptomyces lividans (Prokaryotes > Bacteria > Actinomycetota > Streptomyces)
Genes are placed on KEGG's reference pathway by orthology. The organism may not use every step.
Class: Metabolism > Metabolism of other amino acids

Reactions:
  Propanoyl-CoA <=> Propenoyl-CoA. Propanoyl-CoA + Oxygen <=> Propenoyl-CoA + Hydrogen peroxide (R12356, EC 1.3.3.6). Catalysed by acyl-CoA oxidase: SLIV_21455.
  Propenoyl-CoA <=> 3-Hydroxypropionyl-CoA. 3-Hydroxypropionyl-CoA <=> Propenoyl-CoA + H2O (R03045, EC 4.2.1.17). Catalysed by enoyl-CoA hydratase: SLIV_11210; 3-hydroxyacyl-CoA dehydrogenase / enoyl-CoA hydratase / 3-hydroxybutyryl-CoA epimerase: SLIV_04575, SLIV_04850.
  3-Oxopropanoate => Acetyl-CoA. 3-Oxopropanoate + CoA + NAD+ <=> Acetyl-CoA + CO2 + NADH + H+ (R00705, EC 1.2.1.18, 1.2.1.27). Catalysed by malonate-semialdehyde dehydrogenase (acetylating) / methylmalonate-semialdehyde dehydrogenase: iolA2 (SLIV_24040).
  3-Oxopropanoate => Acetyl-CoA. 3-Oxopropanoate + CoA + NADP+ <=> Acetyl-CoA + CO2 + NADPH + H+ (R00706, EC 1.2.1.18). Catalysed by malonate-semialdehyde dehydrogenase (acetylating) / methylmalonate-semialdehyde dehydrogenase: iolA2.
  beta-Alanine <=> 3-Oxopropanoate. beta-Alanine + 2-Oxoglutarate <=> 3-Oxopropanoate + L-Glutamate (R00908, EC 2.6.1.19, 2.6.1.55). Catalysed by 4-aminobutyrate aminotransferase: SLIV_04075, SLIV_06370; 4-aminobutyrate aminotransferase / (S)-3-amino-2-methylpropionate transaminase / 5-aminovalerate transaminase: gabT (SLIV_10245); taurine---2-oxoglutarate transaminase: SLIV_20185.
  beta-Alanine => Pantothenate. ATP + (R)-Pantoate + beta-Alanine <=> AMP + Diphosphate + Pantothenate (R02473, EC 6.3.2.1). Catalysed by pantoate--beta-alanine ligase: panC (SLIV_20855).
  L-Aspartate => beta-Alanine. L-Aspartate <=> beta-Alanine + CO2 (R00489, EC 4.1.1.11, 4.1.1.15). Catalysed by aspartate 1-decarboxylase: panD (SLIV_33050); glutamate decarboxylase: SLIV_20690.
  5,6-Dihydrouracil <=> 3-Ureidopropionate. 5,6-Dihydrouracil + H2O <=> 3-Ureidopropionate (R02269, EC 3.5.2.2). Catalysed by dihydropyrimidinase: hyuA (SLIV_06355).
  3-Ureidopropionate <=> beta-Alanine. 3-Ureidopropionate + H2O <=> beta-Alanine + CO2 + Ammonia (R00905, EC 3.5.1.6). Catalysed by beta-ureidopropionase: SLIV_06360, SLIV_06375; beta-ureidopropionase / N-carbamoyl-L-amino-acid hydrolase: SLIV_22335.
  3-Aminopropanal => beta-Alanine. 3-Aminopropanal + NAD+ + H2O <=> beta-Alanine + NADH + H+ (R00904, EC 1.2.1.3). Catalysed by aldehyde dehydrogenase (NAD+): SLIV_03580, SLIV_13810, SLIV_20670, SLIV_29210.
  4-Aminobutyraldehyde => 4-Aminobutanoate. 4-Aminobutyraldehyde + NAD+ + H2O <=> 4-Aminobutanoate + NADH + H+ (R02549, EC 1.2.1.3). Catalysed by aldehyde dehydrogenase (NAD+): SLIV_03580, SLIV_13810, SLIV_20670, SLIV_29210.

Compounds on the reference map, across all species:
Acetyl-CoA; L-Aspartate; Malonyl-CoA; beta-Alanine; Propanoyl-CoA; Uracil; L-Histidine; 3-Oxopropanoate; Spermidine; 4-Aminobutanoate; Malonate; Carnosine; 5,6-Dihydrouracil; 4-Aminobutyraldehyde; Spermine; Propynoate; Pantothenate; Propenoyl-CoA; 1,3-Diaminopropane; 3-Hydroxypropanoate; N-Acetyl-beta-alanine; beta-Alanyl-N(pi)-methyl-L-histidine; beta-Alanyl-CoA; 3-Ureidopropionate; D-4'-Phosphopantothenate; Quinolinate; beta-Alanyl-L-arginine; beta-Alanyl-L-lysine; 3-Aminopropanal; 3-Hydroxypropionyl-CoA; beta-Nitropropanoate; 3-Aminopropiononitrile

Related pathways:
  Fatty acid biosynthesis; Pyrimidine metabolism; Alanine, aspartate and glutamate metabolism; Arginine and proline metabolism; Cyanoamino acid metabolism; Propanoate metabolism; Pantothenate and CoA biosynthesis
